# Polyketide sugar unit biosynthesis - Corynebacterium riegelii
KEGG pathway crie00523
Organism: Corynebacterium riegelii (Prokaryotes > Bacteria > Actinomycetota > Corynebacterium)
Derived from the reference map by orthology, which does not show that the pathway is active here.
Only part of this genome's gene assignments is listed here.
Class: Metabolism > Metabolism of terpenoids and polyketides

dTDP-L-Rha biosynthesis, Glc-1P => dTDP-L-Rha (module M00793, complete in this genome)
1) D-Glucose 1-phosphate => dTDP-glucose. dTTP + D-Glucose 1-phosphate <=> Diphosphate + dTDP-glucose (R02328, EC 2.7.7.24). Catalysed by glucose-1-phosphate thymidylyltransferase: AK829_08905.
2) dTDP-glucose => dTDP-4-oxo-6-deoxy-D-glucose. dTDP-glucose <=> dTDP-4-oxo-6-deoxy-D-glucose + H2O (R06513, EC 4.2.1.46). Catalysed by dTDP-glucose 4,6-dehydratase: AK829_08885.
3) dTDP-4-oxo-6-deoxy-D-glucose <=> dTDP-4-dehydro-beta-L-rhamnose (R06514, EC 5.1.3.13). Catalysed by dTDP-4-dehydrorhamnose 3,5-epimerase/reductase: AK829_08890.
4) dTDP-4-dehydro-beta-L-rhamnose => dTDP-L-rhamnose. dTDP-L-rhamnose + NADP+ <=> dTDP-4-dehydro-beta-L-rhamnose + NADPH + H+ (R02777, EC 1.1.1.133). Catalysed by dTDP-4-dehydrorhamnose 3,5-epimerase/reductase: AK829_08890.

Modules complete in this genome
  dTDP-L-Rha biosynthesis, Glc-1P => dTDP-L-Rha (M00793)
